A KEGG organism pathway
Organism: Polaribacter batillariae (Prokaryotes > Bacteria > Bacteroidota > Polaribacter)
The steps and any description are KEGG's general ones. This genome's genes are matched to them by orthology.

Genes:
rpoB (JL193_14190): DNA-directed RNA polymerase subunit beta [K03043; EC 2.7.7.6]
JL193_12775: DNA-directed RNA polymerase subunit alpha [K03040; EC 2.7.7.6]

This pathway is RNA polymerase - Polaribacter batillariae.
KEGG pathway pbat03020
Class: Genetic Information Processing > Transcription
